Wnt signaling pathway - Anneissia japonica (feather star)
KEGG pathway ajc04310
Organism: Anneissia japonica (feather star) (Eukaryotes > Animals > other Deuterostomes > Echinoderms)
The steps and any description are KEGG's general ones. This genome's genes are matched to them by orthology.
Class: Environmental Information Processing > Signal transduction

[Interactions and regulation (reference wiring, genes placed by orthology)]
- 117107839 [PORCN] activates 117107889 [WNT2] group (117107889 [WNT2], 117119918 [WNT3], 117101787 [WNT4], 117115534 [WNT5], 117112523 [WNT6], 117115528 [WNT7], 117108846 [WNT7], 117105916 [WNT8]).
- 117107889 [WNT2] group activates 117103900 [FZD4] group (117103900 [FZD4], 117114310 [FZD5_8], 117114261 [FZD1_7], 117118096 [FZD9_10]) and 117113109 [LRP5_6].
- 117113109 [LRP5_6] binds 117103900 [FZD4] group.
- 117103900 [FZD4] group acts indirectly on 117105676 [DVL].
- 117105676 [DVL] inhibits 117111248 [GSK3B].
- 117105676 [DVL] binds 117123470 [CSNK2A]/117102699 [CSNK2B].
- 117111248 [GSK3B] inhibits 117103977 [CTNNB1] by phosphorylation.
- 117102673 [FRZB]/117120344 [SFRP5] inhibits 117107889 [WNT2] group and 117103900 [FZD4] group.
- 117101113 [PKA] binds 117113103 [PSEN1].
- 117101113 [PKA] inhibits 117111248 [GSK3B].
- 117101113 [PKA] phosphorylates 117103977 [CTNNB1].
- 117113103 [PSEN1] activates 117103977 [CTNNB1].
- 117122373 [CSNK1A]/117123550 [CSNK1A] binds 117103977 [CTNNB1].
- 117120143 [MAP3K7] phosphorylates 117116368 [NLK].
- 117105934 [SIRT1] inhibits 117103977 [CTNNB1].
- 117118369 [RUVBL1] binds 117103977 [CTNNB1].
- 117101638 [SIAH1] binds 117118654 [CACYBP] and 117103977 [CTNNB1].
- 117118654 [CACYBP] binds 117123316 [SKP1].
- 117123316 [SKP1] binds 117103346 [TBL1].
- 117103346 [TBL1] ubiquitinates 117103977 [CTNNB1].
- 117108702 [FBXW1_11] ubiquitinates 117103977 [CTNNB1].
- 117108702 [FBXW1_11] binds 117123316 [SKP1].
- 117123316 [SKP1] binds 117110772 [CUL1].
- 117110772 [CUL1] binds 117111407 [RBX1].
- 117120737 [RHOA] acts indirectly on 117106433 [JNK].
- 117120737 [RHOA] dissociates from 117123829 [DAAM].
- 117120737 [RHOA] activates 117116550 [ROCK2].
- 117123829 [DAAM] binds 117105676 [DVL].
- 117105676 [DVL] acts indirectly on 117111522 [RAC1] group (117111522 [RAC1], 117118074 [RAC1], 117118075 [RAC1], 117109141 [RAC1]).
- 117105676 [DVL] binds 117111186 [VANGL] and 117122102 [PRICKLE].
- 117122102 [PRICKLE] binds 117111186 [VANGL].
- 117111522 [RAC1] group activates 117106433 [JNK].
- 117103900 [FZD4] group binds 117120399 [ROR1] and 117118300 [RYK].
- 117109598 [INVS] binds 117105676 [DVL].
- 117115534 [WNT5] activates 117103900 [FZD4] group.
- 117103900 [FZD4] group acts indirectly on 117101295 [PLCB].
- 117101295 [PLCB] is linked to 117101257 [CAMK2], 117119409 [PPP3C]/117116344 [PPP3R] and 117102438 [PRKCB] via Calcium cation.

[Genes]
- 117107839: protein-serine O-palmitoleoyltransferase porcupine-like [K00181; EC 2.3.1.250]
- 117107889: protein Wnt-2b-A-like [K00182]
- 117119918: protein Wnt-3-like [K00312]
- 117101787: protein Wnt-4-like [K00408]
- 117115534: protein Wnt-5b-like [K00444]
- 117112523: protein Wnt-6-like [K00445]
- 117115528: protein Wnt-7b-like [K00572]
- 117108846: protein Wnt-1-like isoform X1 [K00572]
- 117105916: protein Wnt-8b-like [K00714]
- 117102673: secreted frizzled-related protein 4-like [K25481]
- 117120344: secreted frizzled-related protein 5-like [K02222]
- 117114261: frizzled-7-B-like [K02432]
- 117103900: frizzled-4-like [K02354]
- 117114310: frizzled-5-like [K02375]
- 117118096: frizzled-9-like [K02842]
- 117113109: low-density lipoprotein receptor-related protein 6-like [K03068]
- 117099884: casein kinase I-like isoform X1 [K08960; EC 2.7.11.1]
- 117105676: segment polarity protein dishevelled homolog DVL-3-like isoform X1 [K02353]
- 117123470: casein kinase II subunit alpha isoform X1 [K03097; EC 2.7.11.1]
- 117102699: casein kinase II subunit beta [K03115]
- 117111248: glycogen synthase kinase-3 beta-like [K03083; EC 2.7.11.26]
- 117103977: catenin beta-like isoform X1 [K02105]
- 117122373: casein kinase I-like [K08957; EC 2.7.11.1]
- 117123550: casein kinase I [K08957; EC 2.7.11.1]
- 117125213: protein chibby homolog 1-like [K23402]
- 117125215: protein chibby homolog 1-like [K23402]
- 117122617: colorectal mutant cancer protein-like isoform X1 [K26734]
- 117105934: NAD-dependent protein deacetylase sirtuin-1-like [K11411; EC 2.3.1.286]
- 117113988: C-terminal-binding protein 1-like isoform X1 [K04496; EC 1.1.1.428]
- 117110949: transducin-like enhancer protein 1 isoform X1 [K04497]
- 117124250: catenin delta-2-like isoform X1 [K23491]
- 117112986: CREB-binding protein-like isoform X1 [K04498; EC 2.3.1.48]
- 117118369: ruvB-like 1 isoform X1 [K04499; EC 5.6.2.4]
- 117110721: mothers against decapentaplegic homolog 4-like isoform X1 [K04501]
- 117122661: mothers against decapentaplegic homolog 3-like [K23605]
- 117120143: mitogen-activated protein kinase kinase kinase 7-like isoform X1 [K04427; EC 2.7.11.25]
- 117116368: serine/threonine-protein kinase NLK-like isoform X1 [K04468; EC 2.7.11.24]
- 117112403: transcription factor AP-1-like [K04448]
- 117107272: G1/S-specific cyclin-D2-like [K10151]
- 117113103: presenilin-1-like isoform X1 [K04505; EC 3.4.23.-]
- 117101113: cAMP-dependent protein kinase catalytic subunit beta [K04345; EC 2.7.11.11]
- 117101638: E3 ubiquitin-protein ligase SIAH1-like [K04506; EC 2.3.2.27]
- 117118654: calcyclin-binding protein-like isoform X1 [K04507]
- 117123316: S-phase kinase-associated protein 1 [K03094]
- 117103346: F-box-like/WD repeat-containing protein TBL1XR1 [K04508]
- 117108702: F-box/WD repeat-containing protein 1A-like [K03362]
- 117110772: cullin-1-like [K03347]
- 117111407: RING-box protein 1 [K03868; EC 2.3.2.32]
- 117120399: inactive tyrosine-protein kinase transmembrane receptor ROR1-like [K05122; EC 2.7.10.1]
- 117118300: tyrosine-protein kinase RYK-like [K05128; EC 2.7.10.1]
- 117111186: vang-like protein 1 [K04510]
- 117122102: prickle planar cell polarity protein 3-A-like isoform X1 [K04511]
- 117109598: inversin-like isoform X1 [K19626]
- 117123829: disheveled-associated activator of morphogenesis 1-A-like isoform X1 [K04512]
- 117120737: ras-like GTP-binding protein Rho1 isoform X1 [K04513]
- 117116550: rho-associated protein kinase 1-like isoform X1 [K17388; EC 2.7.11.39]
- 117111522: ras-related C3 botulinum toxin substrate 1-like [K04392]
- 117118074: ras-related protein Rac1 [K04392]
- 117118075: ras-related C3 botulinum toxin substrate 1 [K04392]
- 117109141: ras-related C3 botulinum toxin substrate 1-like [K04392]
- 117106433: stress-activated protein kinase JNK-like isoform X1 [K04440; EC 2.7.11.24]
- 117101295: 1-phosphatidylinositol 4,5-bisphosphate phosphodiesterase beta-4-like isoform X1 [K05858; EC 3.1.4.11]
- 117101257: calcium/calmodulin-dependent protein kinase type II subunit delta-like isoform X1 [K04515; EC 2.7.11.17]
- 117119409: serine/threonine-protein phosphatase 2B catalytic subunit alpha isoform-like isoform X1 [K04348; EC 3.1.3.16]
- 117116344: calcineurin subunit B type 1 [K06268]
- 117102438: protein kinase C-like [K19662; EC 2.7.11.13]
